Organism: Brachypodium distachyon
Source: MapMan bin assignment (PLAZA 5.0)

Genes assigned to this bin (2):
- LOC100828379
- LOC100829922

MapMan bin: Protein biosynthesis > organelle machinery > translation initiation > initiation factor (IF-2)
Identifier: 17.7.3.3
Parent bin: Protein biosynthesis > organelle machinery > translation initiation
